A KEGG organism pathway
Organism: Chryseomicrobium aureum WGS1526
Genes are placed on KEGG's reference pathway by orthology. The organism may not use every step.
Only part of this genome's gene assignments is listed here.

[Reactions]
- (R)-Methylmalonyl-CoA <=> Succinyl-CoA (R00833, EC 5.4.99.2). Catalysed by methylmalonyl-CoA mutase: scpA (ACF3OH_07130).
- Glycine => Ammonia. Glycine + Tetrahydrofolate + NAD+ <=> 5,10-Methylenetetrahydrofolate + Ammonia + CO2 + NADH + H+ (R01221, EC 1.4.1.27). Catalysed by glycine cleavage system T protein (aminomethyltransferase): gcvT (ACF3OH_07295).
- Acetate => Acetyl-CoA. ATP + Acetate + CoA <=> AMP + Diphosphate + Acetyl-CoA (R00235, EC 6.2.1.1). Catalysed by acetyl-CoA synthetase: mbcS (ACF3OH_01210), acsA (ACF3OH_08605).

The pathway described above: Glyoxylate and dicarboxylate metabolism - Chryseomicrobium aureum WGS1526
KEGG pathway cauu00630
Class: Metabolism > Carbohydrate metabolism
